Organism: Shouchella clausii KSM-K16. Proteins placed by automatic annotation (unreviewed entries).

Sub-pathway: L-histidine from 5-phospho-alpha-D-ribose 1-diphosphate
Step 3 of 9: phosphoribosyl-AMP cyclohydrolase (EC 3.5.4.19); phosphoribosyl-ATP diphosphatase (EC 3.6.1.31). Genes: hisI (ABC3043, Q5WDI3)
  1-(5-phospho-beta-D-ribosyl)-5'-AMP + H2O = 1-(5-phospho-beta-D-ribosyl)-5-[(5-phospho-beta-D-ribosylamino)methylideneamino]imidazole-4-carboxamide [RHEA:20049]
  1-(5-phospho-beta-D-ribosyl)-ATP + H2O = 1-(5-phospho-beta-D-ribosyl)-5'-AMP + diphosphate + H(+) [RHEA:22828]
Step 8 of 9: histidinol-phosphatase (EC 3.1.3.15). Genes: hisJ (ABC2752, Q5WEC3), ABC0751 (Q5WK15)
  L-histidinol phosphate + H2O = L-histidinol + phosphate [RHEA:14465]

Pathway: L-histidine biosynthesis (amino-acid biosynthesis) in Shouchella clausii KSM-K16.
